L-histidine biosynthesis in Aerosticca soli

Class: Amino-acid biosynthesis. Proteins placed by automatic annotation (unreviewed entries).

Sub-pathway: L-histidine from 5-phospho-alpha-D-ribose 1-diphosphate
Step 1 of 9: ATP phosphoribosyltransferase (EC 2.4.2.17). Genes: hisG (ALSL_1897, A0A2Z6E798)
  1-(5-phospho-beta-D-ribosyl)-ATP + diphosphate = 5-phospho-alpha-D-ribose 1-diphosphate + ATP [RHEA:18473]
Step 3 of 9: phosphoribosyl-AMP cyclohydrolase (EC 3.5.4.19); phosphoribosyl-ATP diphosphatase (EC 3.6.1.31). Genes: hisI (ALSL_1890, A0A2Z6E6A5)
  1-(5-phospho-beta-D-ribosyl)-5'-AMP + H2O = 1-(5-phospho-beta-D-ribosyl)-5-[(5-phospho-beta-D-ribosylamino)methylideneamino]imidazole-4-carboxamide [RHEA:20049]
  1-(5-phospho-beta-D-ribosyl)-ATP + H2O = 1-(5-phospho-beta-D-ribosyl)-5'-AMP + diphosphate + H(+) [RHEA:22828]
Step 4 of 9: 1-(5-phosphoribosyl)-5-[(5-phosphoribosylamino)methylideneamino]imidazole-4-carboxamide isomerase (EC 5.3.1.16). Genes: hisA (ALSL_1892, A0A2Z6E7R1)
  1-(5-phospho-beta-D-ribosyl)-5-[(5-phospho-beta-D-ribosylamino)methylideneamino]imidazole-4-carboxamide = 5-[(5-phospho-1-deoxy-D-ribulos-1-ylimino)methylamino]-1-(5-phospho-beta-D-ribosyl)imidazole-4-carboxamide [RHEA:15469]
Step 5 of 9: imidazole glycerol-phosphate synthase (EC 4.3.2.10). Genes: hisF (ALSL_1891, A0A2Z6E7P5)
  5-[(5-phospho-1-deoxy-D-ribulos-1-ylimino)methylamino]-1-(5-phospho-beta-D-ribosyl)imidazole-4-carboxamide + L-glutamine = D-erythro-1-(imidazol-4-yl)glycerol 3-phosphate + 5-amino-1-(5-phospho-beta-D-ribosyl)imidazole-4-carboxamide + L-glutamate + H(+) [RHEA:24793]
Step 5 of 9: imidazole glycerol-phosphate synthase (EC 4.3.2.10); glutaminase (EC 3.5.1.2). Genes: hisH (ALSL_1893, A0A2Z6E602)
  5-[(5-phospho-1-deoxy-D-ribulos-1-ylimino)methylamino]-1-(5-phospho-beta-D-ribosyl)imidazole-4-carboxamide + L-glutamine = D-erythro-1-(imidazol-4-yl)glycerol 3-phosphate + 5-amino-1-(5-phospho-beta-D-ribosyl)imidazole-4-carboxamide + L-glutamate + H(+) [RHEA:24793]
  L-glutamine + H2O = L-glutamate + NH4(+) [RHEA:15889]
Step 6 of 9: imidazoleglycerol-phosphate dehydratase (EC 4.2.1.19); histidinol-phosphatase (EC 3.1.3.15). Genes: hisB (ALSL_1894, A0A2Z6E767)
  D-erythro-1-(imidazol-4-yl)glycerol 3-phosphate = 3-(imidazol-4-yl)-2-oxopropyl phosphate + H2O [RHEA:11040]
  L-histidinol phosphate + H2O = L-histidinol + phosphate [RHEA:14465]
Step 7 of 9: histidinol-phosphate transaminase (EC 2.6.1.9). Genes: hisC (ALSL_1895, A0A2Z6E6Y6)
  L-histidinol phosphate + 2-oxoglutarate = 3-(imidazol-4-yl)-2-oxopropyl phosphate + L-glutamate [RHEA:23744]
Step 9 of 9: histidinol dehydrogenase (EC 1.1.1.23). Genes: hisD (ALSL_1896, A0A2Z6E644)
  L-histidinol + 2 NAD(+) + H2O = L-histidine + 2 NADH + 3 H(+) [RHEA:20641]
